beta-Lactam resistance - Chlorobium limicola
KEGG pathway cli01501
Organism: Chlorobium limicola (Prokaryotes > Bacteria > Chlorobiota > Chlorobium)
Genes are placed on KEGG's reference pathway by orthology. The organism may not use every step.
Class: Human Diseases > Drug resistance: antimicrobial

Interactions and regulation (reference wiring, genes placed by orthology):
* Clim_1276 [oxa] inhibits beta-Lactam antibiotics.
* beta-Lactam antibiotics inhibits Clim_0242 [mrcA], Clim_0531 [mrdA], Clim_2508 [ftsI] and the complex of Clim_1433 [acrA]/Clim_2011 [acrA] + Clim_1531 [tolC] group (Clim_1531 [tolC], Clim_0071 [tolC], Clim_2350 [tolC], Clim_1282 [tolC], Clim_1946 [tolC], Clim_1431 [oprM]).

Genes:
* Clim_2414: Beta-N-acetylhexosaminidase [K01207; EC 3.2.1.52]
* Clim_0158: glycoside hydrolase family 3 domain protein [K01207; EC 3.2.1.52]
* Clim_1433: efflux transporter, RND family, MFP subunit [K03585]
* Clim_2011: efflux transporter, RND family, MFP subunit [K03585]
* Clim_1431: RND efflux system, outer membrane lipoprotein, NodT family [K18139]
* Clim_1531: outer membrane efflux protein [K12340]
* Clim_0071: outer membrane efflux protein [K12340]
* Clim_2350: outer membrane efflux protein [K12340]
* Clim_1282: outer membrane efflux protein [K12340]
* Clim_1946: outer membrane efflux protein [K12340]
* Clim_0242: penicillin-binding protein, 1A family [K05366; EC 2.4.99.28, 3.4.16.4]
* Clim_0531: penicillin-binding protein 2 [K05515; EC 3.4.16.4]
* Clim_2508: Peptidoglycan glycosyltransferase [K03587; EC 3.4.16.4]
* Clim_1276: Beta-lactamase [K17838; EC 3.5.2.6]
